DNA replication in Halomonas campaniensis

Class: Genetic information processing. Proteins placed by automatic annotation (unreviewed entries).

Member: ribonucleoside-diphosphate reductase (EC 1.17.4.1). Genes: JI62_19250 (A0A246RWC1), JI62_19255 (A0A246RWD5), BDK63_002309 (A0A7W5K3T0), BDK63_002310 (A0A7W5K4W4)
  a 2'-deoxyribonucleoside 5'-diphosphate + [thioredoxin]-disulfide + H2O = a ribonucleoside 5'-diphosphate + [thioredoxin]-dithiol [RHEA:23252]
